EMBL GEMs Novosphingobium nitrogenifigens DSM 19370: PHAs Metabolism
Organism: Novosphingobium nitrogenifigens DSM 19370
14 reactions and 2 genes.
The model file names no subsystems; reactions are grouped by the subsystem or pathway that their identifiers have in BiGG, VMH, KEGG or MetaCyc, so a group may be only a fragment of its pathway.

1. DPHAPC100
   Coenzyme A + C10:0-Medium-chain length Polyhydroxyalkanoate. => (R)-Hydroxydecanoyl-CoA + Medium-chain length Polyhydroxyalkanoate growing.  (cytosol)
   Genes: WP_008065499.1

2. PHAPC100
   (R)-Hydroxydecanoyl-CoA + Medium-chain length Polyhydroxyalkanoate growing. => Coenzyme A + C10:0-Medium-chain length Polyhydroxyalkanoate.  (cytosol)
   Genes: WP_008071027.1

3. PHAPC120
   (R)-3-Hydroxydodecanoyl-CoA + Medium-chain length Polyhydroxyalkanoate growing. => Coenzyme A + C12:0-Medium-chain length Polyhydroxyalkanoate.  (cytosol)
   Genes: WP_008071027.1

4. DPHAPC120
   Coenzyme A + C12:0-Medium-chain length Polyhydroxyalkanoate. => (R)-3-Hydroxydodecanoyl-CoA + Medium-chain length Polyhydroxyalkanoate growing.  (cytosol)
   Genes: WP_008065499.1

5. PHAPC121
   (R)-Hydroxydodecanoyl-5-en-CoA + Medium-chain length Polyhydroxyalkanoate growing. => Coenzyme A + C12:1-Medium-chain length Polyhydroxyalkanoate.  (cytosol)
   Genes: WP_008071027.1

6. DPHAPC121
   Coenzyme A + C12:1-Medium-chain length Polyhydroxyalkanoate. => (R)-Hydroxydodecanoyl-5-en-CoA + Medium-chain length Polyhydroxyalkanoate growing.  (cytosol)
   Genes: WP_008065499.1

7. PHAPC140
   (R)-3-hydroxytetradecanoyl-coa + Medium-chain length Polyhydroxyalkanoate growing. => Coenzyme A + C14:0-Medium-chain length Polyhydroxyalkanoate.  (cytosol)
   Genes: WP_008071027.1

8. DPHAPC140
   Coenzyme A + C14:0-Medium-chain length Polyhydroxyalkanoate. => (R)-3-hydroxytetradecanoyl-coa + Medium-chain length Polyhydroxyalkanoate growing.  (cytosol)
   Genes: WP_008065499.1

9. PHAPC141
   (R)-3-hydroxy-cis-myristol-7-eoyl-CoA + Medium-chain length Polyhydroxyalkanoate growing. => Coenzyme A + C14:1-Medium-chain length Polyhydroxyalkanoate.  (cytosol)
   Genes: WP_008071027.1

10. DPHAPC141
   Coenzyme A + C14:1-Medium-chain length Polyhydroxyalkanoate. => (R)-3-hydroxy-cis-myristol-7-eoyl-CoA + Medium-chain length Polyhydroxyalkanoate growing.  (cytosol)
   Genes: WP_008065499.1

11. PHAPC60
   (R)-Hydroxyhexanoyl-CoA + Medium-chain length Polyhydroxyalkanoate growing. => Coenzyme A + C6:0-Medium-chain length Polyhydroxyalkanoate  (cytosol)
   Genes: WP_008071027.1

12. DPHAPC60
   Coenzyme A + C6:0-Medium-chain length Polyhydroxyalkanoate => (R)-Hydroxyhexanoyl-CoA + Medium-chain length Polyhydroxyalkanoate growing.  (cytosol)
   Genes: WP_008065499.1

13. PHAPC80
   (R)-Hydroxyoctanoyl-CoA + Medium-chain length Polyhydroxyalkanoate growing. => Coenzyme A + C8:0-Medium-chain length Polyhydroxyalkanoate.  (cytosol)
   Genes: WP_008071027.1

14. DPHAPC80
   Coenzyme A + C8:0-Medium-chain length Polyhydroxyalkanoate. => (R)-Hydroxyoctanoyl-CoA + Medium-chain length Polyhydroxyalkanoate growing.  (cytosol)
   Genes: WP_008065499.1